A KEGG organism pathway
Organism: Aquicella siphonis (Prokaryotes > Bacteria > other Gammaproteobacteria > Aquicella)
The steps and any description are KEGG's general ones. This genome's genes are matched to them by orthology.

Reactions
- Succinate + Quinone => Fumarate + Hydroquinone. Quinone + Succinate <=> Hydroquinone + Fumarate (R02164, EC 1.3.5.1). Catalysed by succinate dehydrogenase flavoprotein subunit: sdhA (AQUSIP_12440); succinate dehydrogenase iron-sulfur subunit: sdhB (AQUSIP_12430); succinate dehydrogenase cytochrome b subunit: sdhC (AQUSIP_12460); succinate dehydrogenase membrane anchor subunit: sdhD (AQUSIP_12450).
- Ubiquinone + NADH + H+ => Ubiquinol + NAD+. Ubiquinone + NADH + H+ + 4 H+ <=> Ubiquinol + NAD+ + 4 H+ (R11945, EC 7.1.1.2). Catalysed by NADH-quinone oxidoreductase subunit A: ndhC (AQUSIP_04970); NADH-quinone oxidoreductase subunit B: nuoB (AQUSIP_04980); NADH-quinone oxidoreductase subunit C: nqo5 (AQUSIP_04990); NADH-quinone oxidoreductase subunit D: nuoD (AQUSIP_05000); NADH-quinone oxidoreductase subunit E: nqo2 (AQUSIP_05010); NADH-quinone oxidoreductase subunit F: nuoF (AQUSIP_05020); NADH-quinone oxidoreductase subunit G: nqo3 (AQUSIP_05030); NADH-quinone oxidoreductase subunit H: nuoH (AQUSIP_05040); NADH-quinone oxidoreductase subunit I: nuoI (AQUSIP_05050); NADH-quinone oxidoreductase subunit J: nuoJ (AQUSIP_05060); NADH-quinone oxidoreductase subunit K: nuoK (AQUSIP_05070); NADH-quinone oxidoreductase subunit L: nuoL (AQUSIP_05080); NADH-quinone oxidoreductase subunit M: nuoM (AQUSIP_05090); NADH-quinone oxidoreductase subunit N: nuoN (AQUSIP_05100).

Other genes on the map
- petA (AQUSIP_21190): Ubiquinol-cytochrome c reductase iron-sulfur subunit [K00411; EC 7.1.1.8]
- petB (AQUSIP_21180): Cytochrome b [K00412]
- petC (AQUSIP_21170): Cytochrome c1 [K00413]
- cyoE (AQUSIP_21330): Protoheme IX farnesyltransferase [K02257; EC 2.5.1.141]
- ctaE_2 (AQUSIP_21060): Cytochrome c oxidase subunit 3 [K02276; EC 7.1.1.9]
- ctaE_1 (AQUSIP_08630): Cytochrome c oxidase subunit 3 [K02276; EC 7.1.1.9]
- ctaD_2 (AQUSIP_21080): Cytochrome c oxidase subunit 1 [K02274; EC 7.1.1.9]
- ctaD_1 (AQUSIP_08660): Cytochrome c oxidase subunit 1 [K02274; EC 7.1.1.9]
- ctaC_2 (AQUSIP_21090): Cytochrome c oxidase subunit 2 [K02275; EC 7.1.1.9]
- ctaC_1 (AQUSIP_08680): Cytochrome c oxidase subunit 2 [K02275; EC 7.1.1.9]
- ctaG_2 (AQUSIP_21070): Cytochrome c oxidase assembly protein CtaG [K02258]
- ctaG_1 (AQUSIP_08640): Cytochrome c oxidase assembly protein CtaG [K02258]
- ctaA (AQUSIP_21320): Heme A synthase [K02259; EC 1.17.99.9]
- cydA (AQUSIP_13560): Cytochrome bd ubiquinol oxidase subunit 1 [K00425; EC 7.1.1.7]
- cydB (AQUSIP_13550): Cytochrome bd-I ubiquinol oxidase subunit 2 [K00426; EC 7.1.1.7]
- cydX (AQUSIP_13540): Cytochrome bd-I ubiquinol oxidase subunit X [K00424; EC 7.1.1.7]
- atpA (AQUSIP_22390): ATP synthase subunit alpha [K02111; EC 7.1.2.2, 7.2.2.1]
- atpD (AQUSIP_22410): ATP synthase subunit beta [K02112; EC 7.1.2.2, 7.2.2.1]
- atpG (AQUSIP_22400): ATP synthase gamma chain [K02115]
- atpH (AQUSIP_22380): ATP synthase subunit delta [K02113]
- atpC (AQUSIP_22420): ATP synthase epsilon chain [K02114]
- atpB (AQUSIP_22350): ATP synthase subunit a [K02108]
- atpF (AQUSIP_22370): ATP synthase subunit b [K02109]
- atpE (AQUSIP_22360): ATP synthase subunit c [K02110]
- ppa (AQUSIP_21370): Inorganic pyrophosphatase [K01507; EC 3.6.1.1]

This pathway is Oxidative phosphorylation - Aquicella siphonis.
KEGG pathway asip00190
Class: Metabolism > Energy metabolism

Modules complete in this genome
- Cytochrome bd ubiquinol oxidase (M00153)
- NADH:quinone oxidoreductase, prokaryotes (M00144)
- Succinate dehydrogenase, prokaryotes (M00149)
- Cytochrome bc1 complex respiratory unit (M00151)
- Cytochrome c oxidase, prokaryotes (M00155)
- F-type ATPase, prokaryotes and chloroplasts (M00157)
